Organism: Glycine max
Source: MapMan bin assignment (MapMan store resource 533)

Hydroxymethylpyrimidine phosphate synthase (2):
- LOC100786478 (phosphomethylpyrimidine synthase, chloroplastic)
- LOC100787350 (phosphomethylpyrimidine synthase, chloroplastic)

MapMan bin: Coenzyme metabolism > thiamine pyrophosphate biosynthesis > pyrimidine moiety
Identifier: 7.2.1
Parent bin: Coenzyme metabolism > thiamine pyrophosphate biosynthesis
Child terms with annotated genes: Coenzyme metabolism > thiamine pyrophosphate biosynthesis > pyrimidine moiety > hydroxymethylpyrimidine phosphate synthase (ThiC) (2)
